Organism: Utricularia gibba
Source: MapMan bin assignment (PLAZA 5.0)

Passenger complex (2):
unitig_22.g5946, unitig_22.g6757

Factor (1):
unitig_746.g26892

Histone H3 variant (1):
unitig_699.g19799

MapMan bin: Cell cycle organisation > mitosis and meiosis > chromosome segregation > centromere assembly and maintenance
Identifier: 13.3.2.2
Parent bin: Cell cycle organisation > mitosis and meiosis > chromosome segregation
Child terms with annotated genes: Cell cycle organisation > mitosis and meiosis > chromosome segregation > centromere assembly and maintenance > chromosome passenger complex (CPC) (2); Cell cycle organisation > mitosis and meiosis > chromosome segregation > centromere assembly and maintenance > centromere maintenance factor (GIP) (1); Cell cycle organisation > mitosis and meiosis > chromosome segregation > centromere assembly and maintenance > histone H3 variant (CENH3) (1)
